# O-Antigen nucleotide sugar biosynthesis - Chryseotalea sp. WA131a
KEGG pathway chrw00541
Organism: Chryseotalea sp. WA131a (Prokaryotes > Bacteria > Bacteroidota > Chryseotalea)
The steps and any description are KEGG's general ones. This genome's genes are matched to them by orthology.
Only part of this genome's gene assignments is listed here.
Class: Metabolism > Glycan biosynthesis and metabolism

## dTDP-L-Rha biosynthesis, Glc-1P => dTDP-L-Rha (module M00793, complete in this genome)
1. D-Glucose 1-phosphate => dTDP-glucose. dTTP + D-Glucose 1-phosphate <=> Diphosphate + dTDP-glucose (R02328, EC 2.7.7.24). Catalysed by glucose-1-phosphate thymidylyltransferase: rfbA (KA713_13990).
2. dTDP-glucose => dTDP-4-oxo-6-deoxy-D-glucose. Reaction R06513.
3. dTDP-4-oxo-6-deoxy-D-glucose <=> dTDP-4-dehydro-beta-L-rhamnose (R06514, EC 5.1.3.13). Catalysed by dTDP-4-dehydrorhamnose 3,5-epimerase: rfbC (KA713_13985).
4. dTDP-4-dehydro-beta-L-rhamnose => dTDP-L-rhamnose. Reaction R02777.

## CMP-KDO biosynthesis, ribulose-5P => CMP-KDO (module M00063, partly present)
1. D-Ribulose 5-phosphate <=> D-Arabinose 5-phosphate. Reaction R01530.
2. D-Arabinose 5-phosphate => 3-Deoxy-D-manno-octulosonate 8-phosphate. 3-Deoxy-D-manno-octulosonate 8-phosphate + Orthophosphate <=> Phosphoenolpyruvate + D-Arabinose 5-phosphate + H2O (R03254, EC 2.5.1.55). Catalysed by 2-dehydro-3-deoxyphosphooctonate aldolase (KDO 8-P synthase): kdsA (KA713_13605).
3. 3-Deoxy-D-manno-octulosonate 8-phosphate => 3-Deoxy-D-manno-octulosonate. 3-Deoxy-D-manno-octulosonate 8-phosphate + H2O <=> 3-Deoxy-D-manno-octulosonate + Orthophosphate (R03350, EC 3.1.3.45). Catalysed by 3-deoxy-D-manno-octulosonate 8-phosphate phosphatase (KDO 8-P phosphatase): KA713_16015.
4. 3-Deoxy-D-manno-octulosonate => CMP-3-deoxy-D-manno-octulosonate. CTP + 3-Deoxy-D-manno-octulosonate <=> Diphosphate + CMP-3-deoxy-D-manno-octulosonate (R03351, EC 2.7.7.38). Catalysed by 3-deoxy-manno-octulosonate cytidylyltransferase (CMP-KDO synthetase): kdsB (KA713_10920).

## Further reactions
D-glycero-beta-D-manno-Heptose 1-phosphate => ADP-D-glycero-beta-D-manno-heptose. ATP + D-glycero-beta-D-manno-Heptose 1-phosphate <=> Diphosphate + ADP-D-glycero-beta-D-manno-heptose (R05644, EC 2.7.7.70). Catalysed by D-glycero-beta-D-manno-heptose 1-phosphate adenylyltransferase: rfaE2 (KA713_14065).
ADP-D-glycero-beta-D-manno-heptose <=> ADP-L-glycero-beta-D-manno-heptose (R05176, EC 5.1.3.20). Catalysed by ADP-L-glycero-D-manno-heptose 6-epimerase: rfaD (KA713_11190).
UDP-2-acetamido-2-deoxy-alpha-D-ribo-hex-3-uluronate => UDP-2-acetamido-3-amino-2,3-dideoxy-alpha-D-glucuronate. UDP-2-acetamido-2-deoxy-alpha-D-ribo-hex-3-uluronate + L-Glutamate <=> UDP-2-acetamido-3-amino-2,3-dideoxy-alpha-D-glucuronate + 2-Oxoglutarate (R10141, EC 2.6.1.98). Catalysed by UDP-2-acetamido-2-deoxy-ribo-hexuluronate aminotransferase: KA713_14005.
UDP-2,3-diacetamido-2,3-dideoxy-alpha-D-glucuronate <=> UDP-2,3-diacetamido-2,3-dideoxy-alpha-D-mannuronate (R09600, EC 5.1.3.23). Catalysed by UDP-GlcNAc3NAcA epimerase: wecB (KA713_08525).
UDP-2-acetamido-2,6-dideoxy-beta-L-talose <=> UDP-N-acetyl-beta-L-fucosamine (R10676, EC 5.1.3.28). Catalysed by UDP-N-acetyl-L-fucosamine synthase: wecB (KA713_20645).
dTDP-4-oxo-6-deoxy-D-glucose => dTDP-4-amino-4,6-dideoxy-D-galactose. dTDP-4-amino-4,6-dideoxy-D-galactose + 2-Oxoglutarate <=> dTDP-4-oxo-6-deoxy-D-glucose + L-Glutamate (R04438, EC 2.6.1.59). Catalysed by dTDP-4-amino-4,6-dideoxygalactose transaminase: rffA (KA713_03750).
GDP-mannose => GDP-4-dehydro-6-deoxy-D-mannose. GDP-mannose <=> GDP-4-dehydro-6-deoxy-D-mannose + H2O (R00888, EC 4.2.1.47). Catalysed by GDPmannose 4,6-dehydratase: gmd (KA713_13975).

## Modules complete in this genome
ADP-LDmanHep biosynthesis, sedoheptulose-7P => ADP-LDmanHep (M00064)
dTDP-L-Rha biosynthesis, Glc-1P => dTDP-L-Rha (M00793)
UDP-ManNAc3NAcA biosynthesis, UDP-GlcNAc => UDP-ManNAc3NAcA (M01035)
